A KEGG organism pathway
Organism: Devosia ginsengisoli (Prokaryotes > Bacteria > Alphaproteobacteria > Devosia)
Genes are placed on KEGG's reference pathway by orthology. The organism may not use every step.

Reaction sequence 1 (genes listed for only part of it)
1. L-Aspartate => Iminoaspartate. Reaction R00481 or R07410 or R07407. No gene is listed for this step.
2. Iminoaspartate => Quinolinate. Quinolinate + 2 H2O + Orthophosphate <=> Iminoaspartate + Glycerone phosphate (R04292, EC 2.5.1.72). Catalysed by quinolinate synthase: nadA (FPZ08_12745).
3. Quinolinate => Nicotinate D-ribonucleotide. Nicotinate D-ribonucleotide + Diphosphate + CO2 <=> Quinolinate + 5-Phospho-alpha-D-ribose 1-diphosphate (R03348, EC 2.4.2.19). Catalysed by nicotinate-nucleotide pyrophosphorylase (carboxylating): nadC (FPZ08_02475).
4. Nicotinate D-ribonucleotide <=> Deamino-NAD+. ATP + Nicotinate D-ribonucleotide <=> Diphosphate + Deamino-NAD+ (R03005, EC 2.7.7.18). Catalysed by nicotinate-nucleotide adenylyltransferase: FPZ08_15505.
5. Deamino-NAD+ => NAD+. ATP + Deamino-NAD+ + Ammonia <=> AMP + Diphosphate + NAD+ (R00189, EC 6.3.1.5). Catalysed by NAD+ synthase: FPZ08_02395.

Further reactions
6-Hydroxynicotinate => 2,5-Dihydroxypyridine. 6-Hydroxynicotinate + NADH + Oxygen + H+ <=> 2,5-Dihydroxypyridine + NAD+ + CO2 + H2O (R08764, EC 1.14.13.114). Catalysed by 6-hydroxynicotinate 3-monooxygenase: FPZ08_21690.
Maleamate => Maleic acid. Maleic acid + Ammonia <=> Maleamate + H2O (R03540, EC 3.5.1.107). Catalysed by maleamate amidohydrolase: FPZ08_15170.
Succinate semialdehyde => Succinate. Succinate semialdehyde + NAD+ + H2O <=> Succinate + NADH + H+ (R00713, EC 1.2.1.16). Catalysed by succinate-semialdehyde dehydrogenase / glutarate-semialdehyde dehydrogenase: FPZ08_01465, FPZ08_13545.
Succinate semialdehyde => Succinate. Succinate semialdehyde + NADP+ + H2O <=> Succinate + NADPH + H+ (R00714, EC 1.2.1.16, 1.2.1.79). Catalysed by succinate-semialdehyde dehydrogenase / glutarate-semialdehyde dehydrogenase: FPZ08_01465, FPZ08_13545.
6-Oxo-1,4,5,6-tetrahydronicotinate => 2-Formylglutarate. 6-Oxo-1,4,5,6-tetrahydronicotinate + 2 H2O <=> 2-Formylglutarate + Ammonia (R07984, EC 3.5.2.18). Catalysed by enamidase: FPZ08_13555.
Nicotinate D-ribonucleotide <=> Nicotinate. Nicotinate D-ribonucleotide + Diphosphate + ADP + Orthophosphate <=> Nicotinate + 5-Phospho-alpha-D-ribose 1-diphosphate + ATP + H2O + H+ (R01724, EC 6.3.4.21). Catalysed by nicotinate phosphoribosyltransferase: pncB (FPZ08_17425).
Nicotinate D-ribonucleotide => Nicotinate D-ribonucleoside. Nicotinate D-ribonucleotide + H2O <=> Nicotinate D-ribonucleoside + Orthophosphate (R03346, EC 3.1.3.5). Catalysed by 5'/3'-nucleotidase: surE (FPZ08_04515); 5'-nucleotidase / UDP-sugar diphosphatase: FPZ08_10535.
Nicotinate D-ribonucleoside <=> Nicotinate. Nicotinate D-ribonucleoside + Orthophosphate <=> Nicotinate + alpha-D-Ribose 1-phosphate + H+ (R02295, EC 2.4.2.1). Catalysed by purine-nucleoside phosphorylase: FPZ08_20855; purine-nucleoside phosphorylase: deoD (FPZ08_15795).
Deamino-NAD+ => Nicotinate D-ribonucleotide. Deamino-NAD+ + H2O <=> AMP + Nicotinate D-ribonucleotide (R03004, EC 3.6.1.9). Catalysed by nucleoside triphosphate diphosphatase: mazG (FPZ08_05525).
Nicotinamide => Nicotinate. Nicotinamide + H2O <=> Nicotinate + Ammonia (R01268, EC 3.5.1.19). Catalysed by nicotinamidase/pyrazinamidase: FPZ08_16545.
NAD+ => Nicotinamide D-ribonucleotide. NAD+ + H2O <=> AMP + Nicotinamide D-ribonucleotide (R00103, EC 3.6.1.9). Catalysed by nucleoside triphosphate diphosphatase: mazG.
Nicotinamide D-ribonucleotide <=> NAD+. ATP + Nicotinamide D-ribonucleotide <=> Diphosphate + NAD+ (R00137, EC 2.7.7.18). Catalysed by nicotinate-nucleotide adenylyltransferase: FPZ08_15505.
NAD+ => NADP+. ATP + NAD+ <=> ADP + NADP+ (R00104, EC 2.7.1.23). Catalysed by NAD+ kinase: FPZ08_07995.
NAD+ <=> NADP+. NADPH + NAD+ + H+ <=> NADP+ + NADH + H+ (R13176, EC 7.1.1.1). Catalysed by proton-translocating NAD(P)+ transhydrogenase subunit alpha: FPZ08_12120, FPZ08_12125; proton-translocating NAD(P)+ transhydrogenase subunit beta: FPZ08_12115.
Nicotinamide D-ribonucleotide => Nicotinamide-beta-riboside. Nicotinamide D-ribonucleotide + H2O <=> Nicotinamide-beta-riboside + Orthophosphate (R02323, EC 3.1.3.5). Catalysed by 5'/3'-nucleotidase: surE; 5'-nucleotidase / UDP-sugar diphosphatase: FPZ08_10535.
Nicotinamide-beta-riboside <=> Nicotinamide. Nicotinamide-beta-riboside + Orthophosphate <=> Nicotinamide + alpha-D-Ribose 1-phosphate (R02294, EC 2.4.2.1). Catalysed by purine-nucleoside phosphorylase: FPZ08_20855; purine-nucleoside phosphorylase: deoD.

This pathway is Nicotinate and nicotinamide metabolism - Devosia ginsengisoli.
KEGG pathway dea00760
Class: Metabolism > Metabolism of cofactors and vitamins
